A KEGG organism pathway
Organism: Metabacillus endolithicus (Prokaryotes > Bacteria > Bacilli > Metabacillus)
Derived from the reference map by orthology, which does not show that the pathway is active here.

Reactions
- 3-Oxopropanoate => Acetyl-CoA. 3-Oxopropanoate + CoA + NAD+ <=> Acetyl-CoA + CO2 + NADH + H+ (R00705, EC 1.2.1.18, 1.2.1.27). Catalysed by malonate-semialdehyde dehydrogenase (acetylating) / methylmalonate-semialdehyde dehydrogenase: MVE64_15320, MVE64_18950.
- 3-Oxopropanoate => Acetyl-CoA. 3-Oxopropanoate + CoA + NADP+ <=> Acetyl-CoA + CO2 + NADPH + H+ (R00706, EC 1.2.1.18). Catalysed by malonate-semialdehyde dehydrogenase (acetylating) / methylmalonate-semialdehyde dehydrogenase: MVE64_15320, MVE64_18950.
- beta-Alanine => Pantothenate. ATP + (R)-Pantoate + beta-Alanine <=> AMP + Diphosphate + Pantothenate (R02473, EC 6.3.2.1). Catalysed by pantoate--beta-alanine ligase: panC (MVE64_04005).
- L-Aspartate => beta-Alanine. L-Aspartate <=> beta-Alanine + CO2 (R00489, EC 4.1.1.11). Catalysed by aspartate 1-decarboxylase: panD (MVE64_04000).
- 3-Ureidopropionate <=> beta-Alanine. 3-Ureidopropionate + H2O <=> beta-Alanine + CO2 + Ammonia (R00905, EC 3.5.1.6). Catalysed by beta-ureidopropionase / N-carbamoyl-L-amino-acid hydrolase: MVE64_19795.
- 3-Aminopropanal => beta-Alanine. 3-Aminopropanal + NAD+ + H2O <=> beta-Alanine + NADH + H+ (R00904, EC 1.2.1.3). Catalysed by aldehyde dehydrogenase (NAD+): MVE64_09395, MVE64_18505, MVE64_19810.
- 4-Aminobutyraldehyde => 4-Aminobutanoate. 4-Aminobutyraldehyde + NAD+ + H2O <=> 4-Aminobutanoate + NADH + H+ (R02549, EC 1.2.1.3). Catalysed by aldehyde dehydrogenase (NAD+): MVE64_09395, MVE64_18505, MVE64_19810.

The pathway described above: beta-Alanine metabolism - Metabacillus endolithicus
KEGG pathway menl00410
Class: Metabolism > Metabolism of other amino acids
